# RNA processing > pre-mRNA splicing > U2-type-intron-specific major spliceosome > U4/U6 U5 small nuclear ribonucleoprotein particle (snRNP) > protein factor (USP39)

Organism: Digitaria exilis
Source: MapMan bin assignment (PLAZA 5.0)

Genes assigned to this bin (2):
- Dexi4A01G0021550
- Dexi4B01G0020820

Identifier: 16.2.1.5.4
Parent bin: RNA processing > pre-mRNA splicing > U2-type-intron-specific major spliceosome > U4/U6 U5 small nuclear ribonucleoprotein particle (snRNP)
